Butanoate metabolism - Phoenix dactylifera (date palm)
KEGG pathway pda00650
Organism: Phoenix dactylifera (date palm) (Eukaryotes > Plants > Monocots > Palm family)
Projected from a reference pathway through KEGG orthologs, so not all of it need apply to this organism.
Class: Metabolism > Carbohydrate metabolism

GABA (gamma-Aminobutyrate) shunt (module M00027, complete in this genome)
Step 1: L-Glutamate => 4-Aminobutanoate. L-Glutamate <=> 4-Aminobutanoate + CO2 (R00261, EC 4.1.1.15). Catalysed by glutamate decarboxylase: 103706772, 103708620, 103713089.
Step 2: 4-Aminobutanoate <=> Succinate semialdehyde. 4-Aminobutanoate + Pyruvate <=> Succinate semialdehyde + L-Alanine (R10178, EC 2.6.1.96). Catalysed by 4-aminobutyrate---pyruvate transaminase: POP2 (103713189), 120106801.
Step 3: Succinate semialdehyde => Succinate. Succinate semialdehyde + NAD+ + H2O <=> Succinate + NADH + H+ (R00713, EC 1.2.1.24). Catalysed by succinate-semialdehyde dehydrogenase, mitochondrial: ALDH5F1 (103721452).

Ketone body biosynthesis, acetyl-CoA => acetoacetate/3-hydroxybutyrate/acetone (module M00088, partly present)
Step 1: Acetyl-CoA <=> Acetoacetyl-CoA. 2 Acetyl-CoA <=> CoA + Acetoacetyl-CoA (R00238, EC 2.3.1.9). Catalysed by acetyl-CoA C-acetyltransferase: 103701964, 103722484.
Step 2: Acetoacetyl-CoA + Acetyl-CoA => (S)-3-Hydroxy-3-methylglutaryl-CoA. (S)-3-Hydroxy-3-methylglutaryl-CoA + CoA <=> Acetyl-CoA + H2O + Acetoacetyl-CoA (R01978, EC 2.3.3.10). Catalysed by hydroxymethylglutaryl-CoA synthase: 103697677, 103721380.
Step 3: (S)-3-Hydroxy-3-methylglutaryl-CoA => Acetoacetate + Acetyl-CoA. (S)-3-Hydroxy-3-methylglutaryl-CoA <=> Acetyl-CoA + Acetoacetate (R01360, EC 4.1.3.4). Catalysed by hydroxymethylglutaryl-CoA lyase: 103705044, 103706236, 103713279.
Step 4: Acetoacetate <=> (R)-3-Hydroxybutanoate. Reaction R01361. No gene is listed for this step.
Step 5: From the product of step 3: Acetoacetate => Acetone. Reaction R01366. No gene is listed for this step.

Further reactions
* Pyruvate => (S)-2-Acetolactate. (S)-2-Acetolactate + CO2 <=> 2 Pyruvate (R00226, EC 2.2.1.6). Catalysed by acetolactate synthase I/II/III large subunit: CSR1 (103713706); acetolactate synthase I/III small subunit: 103715203.
* Butanoic acid => Butanoyl-CoA. ATP + Butanoic acid + CoA <=> AMP + Diphosphate + Butanoyl-CoA (R01176, EC 6.2.1.2). Catalysed by acetate/butyrate---CoA ligase: 103700954, 103704643.
* Crotonoyl-CoA <=> (S)-3-Hydroxybutanoyl-CoA. (S)-3-Hydroxybutanoyl-CoA <=> Crotonoyl-CoA + H2O (R03026, EC 4.2.1.17). Catalysed by enoyl-CoA hydratase: 103701002, ECHIA (120107897).
* (S)-3-Hydroxybutanoyl-CoA <=> Acetoacetyl-CoA. (S)-3-Hydroxybutanoyl-CoA + NADP+ <=> Acetoacetyl-CoA + NADPH + H+ (R01976, EC 1.1.1.157). Catalysed by 3-hydroxybutyryl-CoA dehydrogenase: 103721940.
* 2-Oxoglutarate => 2-Hydroxyglutarate. 2-Hydroxyglutarate + FAD <=> 2-Oxoglutarate + FADH2 (R03534, EC 1.1.99.2). Catalysed by 2-hydroxyglutarate dehydrogenase: 103705022.
* 4-Hydroxybutanoic acid <=> Succinate semialdehyde. 4-Hydroxybutanoic acid + NADP+ <=> Succinate semialdehyde + H+ + NADPH (R09281, EC 1.1.1.-). Catalysed by glyoxylate/succinic semialdehyde reductase: 103715594, GLYR2 (103720146).

Compounds on the reference map, across all species
Pyruvate; Acetyl-CoA; L-Glutamate; 2-Oxoglutarate; Succinate; Succinyl-CoA; Fumarate; Methanol; Butanoyl-CoA; Acetoacetate; Acetone; Succinate semialdehyde; Butanoic acid; Acetoacetyl-CoA; 4-Aminobutanoate; (S)-3-Hydroxy-3-methylglutaryl-CoA; (R)-Malate; Diacetyl; (R)-Acetoin; Crotonoyl-CoA; 4-Hydroxybutanoic acid; (R)-3-Hydroxybutanoate; (S)-3-Hydroxybutanoyl-CoA; Maleic acid; Butanal; (S)-Acetoin; Propan-2-ol; Vinylacetyl-CoA; Glutaconyl-1-CoA; Butanoylphosphate; 2-Hydroxyglutarate; (R,R)-Butane-2,3-diol; (S,S)-Butane-2,3-diol; 2-Hydroxyglutaryl-CoA; (R)-3-Hydroxybutanoyl-CoA; (R)-3-((R)-3-Hydroxybutanoyloxy)butanoate; (S)-2-Acetolactate; 1-Butanol; Poly-beta-hydroxybutyrate; 3-Butynoate; 3-Butyn-1-al; 3-Butyn-1-ol; 4-Hydroxybutyryl-CoA; Methyl acetate; meso-2,3-Butanediol; Propane; Butane

Modules complete in this genome
* GABA (gamma-Aminobutyrate) shunt (M00027)

Related pathways
* Glycolysis / Gluconeogenesis; Citrate cycle (TCA cycle); Alanine, aspartate and glutamate metabolism; Arginine and proline metabolism; Pyruvate metabolism; Vitamin B6 metabolism
